DTDP-L-rhamnose biosynthesis in Camelimonas lactis

Class: Carbohydrate biosynthesis. Proteins placed by automatic annotation (unreviewed entries).

Member: dTDP-4-dehydrorhamnose 3,5-epimerase (EC 5.1.3.13). Genes: EV666_1036 (A0A4R2GUM9), EV666_103160 (A0A4R2GVI8)
  dTDP-4-dehydro-6-deoxy-alpha-D-glucose = dTDP-4-dehydro-beta-L-rhamnose [RHEA:16969]
Member: dTDP-4-dehydrorhamnose reductase (EC 1.1.1.133). Genes: EV666_103161 (A0A4R2GVJ5)
  dTDP-beta-L-rhamnose + NADP(+) = dTDP-4-dehydro-beta-L-rhamnose + NADPH + H(+) [RHEA:21796]
